Organism: Pelagovum pacificum. Proteins placed by automatic annotation (unreviewed entries).

Sub-pathway: (S)-malate from isocitrate
Step 2 of 2: malate synthase (EC 2.3.3.9). Genes: glcB (FHY64_06300, A0A5C5GFC7)
  glyoxylate + acetyl-CoA + H2O = (S)-malate + CoA + H(+) [RHEA:18181]

Pathway: glyoxylate cycle (carbohydrate metabolism) in Pelagovum pacificum.
